Organism: Parashewanella curva. Proteins placed by automatic annotation (unreviewed entries).

Member: D-alanine--D-alanine ligase (EC 6.3.2.4). Genes: ddl (D5018_14515, A0A3L8PUK4)
  2 D-alanine + ATP = D-alanyl-D-alanine + ADP + phosphate + H(+) [RHEA:11224]
Member: UDP-N-acetylmuramate dehydrogenase (EC 1.3.1.98). Genes: murB (D5018_12190, A0A3L8PVT6)
  UDP-N-acetyl-alpha-D-muramate + NADP(+) = UDP-N-acetyl-3-O-(1-carboxyvinyl)-alpha-D-glucosamine + NADPH + H(+) [RHEA:12248]
Member: glutamate racemase (EC 5.1.1.3). Genes: murI (D5018_18055, A0A3L8PSB5)
  L-glutamate = D-glutamate [RHEA:12813]
Member: UDP-N-acetylmuramoyl-L-alanine--D-glutamate ligase (EC 6.3.2.9). Genes: murD (D5018_14600, A0A3L8PWX8)
  UDP-N-acetyl-alpha-D-muramoyl-L-alanine + D-glutamate + ATP = UDP-N-acetyl-alpha-D-muramoyl-L-alanyl-D-glutamate + ADP + phosphate + H(+) [RHEA:16429]
Member: UDP-N-acetylglucosamine 1-carboxyvinyltransferase (EC 2.5.1.7). Genes: murA (D5018_07640, A0A3L8PZP8)
  phosphoenolpyruvate + UDP-N-acetyl-alpha-D-glucosamine = UDP-N-acetyl-3-O-(1-carboxyvinyl)-alpha-D-glucosamine + phosphate [RHEA:18681]
Member: UDP-N-acetylmuramate--L-alanine ligase (EC 6.3.2.8). Genes: murC (D5018_14585, A0A3L8PU50)
  UDP-N-acetyl-alpha-D-muramate + L-alanine + ATP = UDP-N-acetyl-alpha-D-muramoyl-L-alanine + ADP + phosphate + H(+) [RHEA:23372]
Member: UDP-N-acetylmuramoyl-L-alanyl-D-glutamate--2,6-diaminopimelate ligase (EC 6.3.2.13). Genes: murE (D5018_14615, A0A3L8PU79)
  UDP-N-acetyl-alpha-D-muramoyl-L-alanyl-D-glutamate + meso-2,6-diaminopimelate + ATP = UDP-N-acetyl-alpha-D-muramoyl-L-alanyl-gamma-D-glutamyl-meso-2,6-diaminopimelate + ADP + phosphate + H(+) [RHEA:23676]
Member: peptidoglycan glycosyltransferase (EC 2.4.99.28). Genes: ftsW (D5018_14595, A0A3L8PU54), mrcB (D5018_13160, A0A3L8PV82), rodA (D5018_08410, A0A3L8PXG0), D5018_12380 (A0A3L8PXK7)
  [GlcNAc-(1->4)-Mur2Ac(oyl-L-Ala-gamma-D-Glu-L-Lys-D-Ala-D-Ala)](n)-di-trans,octa-cis-undecaprenyl diphosphate + beta-D-GlcNAc-(1->4)-Mur2Ac(oyl-L-Ala-gamma-D-Glu-L-Lys-D-Ala-D-Ala)-di-trans,octa-cis-undecaprenyl diphosphate = [GlcNAc-(1->4)-Mur2Ac(oyl-L-Ala-gamma-D-Glu-L-Lys-D-Ala-D-Ala)](n+1)-di-trans,octa-cis-undecaprenyl diphosphate + di-trans,octa-cis-undecaprenyl diphosphate + H(+) [RHEA:23708]
Member: UDP-N-acetylmuramoyl-tripeptide--D-alanyl-D-alanine ligase (EC 6.3.2.10). Genes: murF (D5018_14610, A0A3L8PUF3)
  D-alanyl-D-alanine + UDP-N-acetyl-alpha-D-muramoyl-L-alanyl-gamma-D-glutamyl-meso-2,6-diaminopimelate + ATP = UDP-N-acetyl-alpha-D-muramoyl-L-alanyl-gamma-D-glutamyl-meso-2,6-diaminopimeloyl-D-alanyl-D-alanine + ADP + phosphate + H(+) [RHEA:28374]
Member: phospho-N-acetylmuramoyl-pentapeptide-transferase (EC 2.7.8.13). Genes: mraY (D5018_14605, A0A3L8PVY8)
  UDP-N-acetyl-alpha-D-muramoyl-L-alanyl-gamma-D-glutamyl-meso-2,6-diaminopimeloyl-D-alanyl-D-alanine + di-trans,octa-cis-undecaprenyl phosphate = di-trans,octa-cis-undecaprenyl diphospho-N-acetyl-alpha-D-muramoyl-L-alanyl-D-glutamyl-meso-2,6-diaminopimeloyl-D-alanyl-D-alanine + UMP [RHEA:28386]
Member: undecaprenyldiphospho-muramoylpentapeptide beta-N-acetylglucosaminyltransferase (EC 2.4.1.227). Genes: murG (D5018_14590, A0A3L8PUE8)
  di-trans,octa-cis-undecaprenyl diphospho-N-acetyl-alpha-D-muramoyl-L-alanyl-D-glutamyl-meso-2,6-diaminopimeloyl-D-alanyl-D-alanine + UDP-N-acetyl-alpha-D-glucosamine = di-trans,octa-cis-undecaprenyl diphospho-[N-acetyl-alpha-D-glucosaminyl-(1->4)]-N-acetyl-alpha-D-muramoyl-L-alanyl-D-glutamyl-meso-2,6-diaminopimeloyl-D-alanyl-D-alanine + UDP + H(+) [RHEA:31227]
Other members. Genes: D5018_13985 (A0A3L8PUR3), mrdA (D5018_08405, A0A3L8PXK6), D5018_08425 (A0A3L8PXV1), ftsI (D5018_14620, A0A3L8PY30), murJ (D5018_01715, A0A3L8Q1H5)

Pathway: peptidoglycan biosynthesis (cell wall biogenesis) in Parashewanella curva.
